Organism: Rothia koreensis. Proteins placed by automatic annotation (unreviewed entries).

Other members. Genes: efp (GMA10_04040, A0A7K1LGS7)

Pathway: polypeptide chain elongation (protein biosynthesis) in Rothia koreensis.
